# Protein homeostasis > ubiquitin-proteasome system > ubiquitin-fold protein conjugation > ubiquitin conjugation (ubiquitylation) > ubiquitin-activating E1 protein (UBA)

Organism: Solanum lycopersicum
Source: MapMan bin assignment (MapMan store resource 539)

Genes assigned to this bin (2):
- LOC101245462 (ubiquitin-activating enzyme E1 1)
- LOC101253520 (ubiquitin-activating enzyme E1 2)

Identifier: 19.2.2.1.2
Parent bin: Protein homeostasis > ubiquitin-proteasome system > ubiquitin-fold protein conjugation > ubiquitin conjugation (ubiquitylation)
